L-tryptophan biosynthesis in Oceanospirillum linum

Class: Amino-acid biosynthesis. Proteins placed by automatic annotation (unreviewed entries).

Sub-pathway: L-tryptophan from chorismate
Step 1 of 5: anthranilate synthase (EC 4.1.3.27). Genes: trpE (BTA35_0202985, A0A1T1HF88)
  chorismate + L-glutamine = anthranilate + pyruvate + L-glutamate + H(+) [RHEA:21732]
Step 2 of 5: anthranilate phosphoribosyltransferase (EC 2.4.2.18). Genes: trpD (BTA35_0202995, A0A1T1HF35)
  N-(5-phospho-beta-D-ribosyl)anthranilate + diphosphate = 5-phospho-alpha-D-ribose 1-diphosphate + anthranilate [RHEA:11768]
Step 3 of 5: phosphoribosylanthranilate isomerase (EC 5.3.1.24). Genes: trpF (BTA35_0201925, A0A1T1HER5)
  N-(5-phospho-beta-D-ribosyl)anthranilate = 1-(2-carboxyphenylamino)-1-deoxy-D-ribulose 5-phosphate [RHEA:21540]
Step 4 of 5: indole-3-glycerol-phosphate synthase (EC 4.1.1.48). Genes: trpC (BTA35_0203000, A0A1T1HF51)
  1-(2-carboxyphenylamino)-1-deoxy-D-ribulose 5-phosphate + H(+) = (1S,2R)-1-C-(indol-3-yl)glycerol 3-phosphate + CO2 + H2O [RHEA:23476]
Step 5 of 5: tryptophan synthase (EC 4.2.1.20). Genes: trpB (BTA35_0208700, A0A1T1HB67), trpB (BTA35_0201920, A0A1T1HEL1), trpA (BTA35_0201915, A0A1T1HEY9)
  (1S,2R)-1-C-(indol-3-yl)glycerol 3-phosphate + L-serine = D-glyceraldehyde 3-phosphate + L-tryptophan + H2O [RHEA:10532]
